Pathway: Glutathione metabolism - Bifidobacterium actinocoloniiforme
KEGG pathway bact00480
Organism: Bifidobacterium actinocoloniiforme (Prokaryotes > Bacteria > Actinomycetota > Bifidobacterium)
Derived from the reference map by orthology, which does not show that the pathway is active here.
Class: Metabolism > Metabolism of other amino acids

[Reactions]
Cys-Gly => Glycine + L-Cysteine. Cys-Gly + H2O <=> L-Cysteine + Glycine (R00899, EC 3.4.11.2). Catalysed by aminopeptidase N: AB656_00515.
R-S-Cysteinylglycine => S-Substituted L-cysteine + Glycine. R-S-Cysteinylglycine + H2O <=> S-Substituted L-cysteine + Glycine (R04951, EC 3.4.11.2). Catalysed by aminopeptidase N: AB656_00515.
NADP+ => NADPH. 6-Phospho-D-gluconate + NADP+ <=> D-Ribulose 5-phosphate + CO2 + NADPH + H+ (R01528, EC 1.1.1.44). Catalysed by 6-phosphogluconate dehydrogenase: AB656_06460, AB656_06495.
NADP+ => NADPH. beta-D-Glucose 6-phosphate + NADP+ <=> D-Glucono-1,5-lactone 6-phosphate + NADPH + H+ (R02736, EC 1.1.1.363, 1.1.1.49). Catalysed by glucose-6-phosphate 1-dehydrogenase: AB656_06520.
